Organism: Pseudomonas kairouanensis. Proteins placed by automatic annotation (unreviewed entries).

Member: aconitate hydratase (EC 4.2.1.3); 2-methylisocitrate dehydratase (EC 4.2.1.99). Genes: acnB (DYL59_07980, A0A4Z0AWC1)
  citrate = D-threo-isocitrate [RHEA:10336]
  (2S,3R)-3-hydroxybutane-1,2,3-tricarboxylate = 2-methyl-cis-aconitate + H2O [RHEA:17941]
Member: methylisocitrate lyase (EC 4.1.3.30). Genes: prpB (DYL59_07105, A0A4Z0AWL9)
  (2S,3R)-3-hydroxybutane-1,2,3-tricarboxylate = pyruvate + succinate [RHEA:16809]
Member: 2-methylcitrate dehydratase (EC 4.2.1.79). Genes: prpD (DYL59_07125, A0A4Z0AWN4)
  (2S,3S)-2-methylcitrate = 2-methyl-cis-aconitate + H2O [RHEA:17725]

Pathway: propanoate degradation (organic acid metabolism) in Pseudomonas kairouanensis.
